AGORA2 Clostridium leptum DSM 753: Glycolysis/gluconeogenesis
Organism: Clostridium leptum DSM 753
29 reactions and 34 genes.

1. 6-phospho-beta-glucosidase (6PHBG), EC 3.2.1.86
   H2O + Salicin 6-phosphate -> 2-(Hydroxymethyl)phenol + D-Glucose 6-phosphate  (cytosol)
   Genes: 428125.8.peg.590

2. alpha-D-Glucose 6-phosphate ketol-isomerase (G6PI), EC 5.3.1.9
   D-Glucose 6-phosphate <-> beta-D-glucose 6-phosphate  (cytosol)
   Genes: 428125.8.peg.455

3. beta-D-Glucose 6-phosphate ketol-isomerase (G6PI3), EC 5.3.1.9
   beta-D-glucose 6-phosphate <-> D-Fructose 6-phosphate  (cytosol)
   Genes: 428125.8.peg.455

4. Phosphofructokinase (PFK), EC 2.7.1.11
   ATP + D-Fructose 6-phosphate -> ADP + D-Fructose 1,6-bisphosphate + H+  (cytosol)
   Genes: 428125.8.1524_22.peg or 428125.8.447_22.peg

5. Fructose-Bisphosphate Aldolase (FBA), EC 4.1.2.13
   D-Fructose 1,6-bisphosphate <-> Dihydroxyacetone phosphate + Glyceraldehyde 3-phosphate  (cytosol)
   Genes: 428125.8.1431_5.peg or 428125.8.1439_5.peg or 428125.8.1726_5.peg or 428125.8.259_5.peg or 428125.8.2798_5.peg

6. Triose-Phosphate Isomerase (TPI), EC 5.3.1.1
   Dihydroxyacetone phosphate <-> Glyceraldehyde 3-phosphate  (cytosol)
   Genes: 428125.8.901_45.peg

7. Glyceraldehyde-3-Phosphate Dehydrogenase (GAPD), EC 1.2.1.12, 1.2.1.59
   Glyceraldehyde 3-phosphate + NAD+ + phosphate <-> 3-Phospho-D-glyceroyl phosphate + H+ + NADH  (cytosol)
   Genes: 428125.8.410_11.peg

8. Phosphoglycerate Kinase (PGK), EC 2.7.2.3
   3-Phospho-D-glycerate + ATP <-> 3-Phospho-D-glyceroyl phosphate + ADP  (cytosol)
   Genes: 428125.8.900_30.peg

9. Glucose-6-Phosphate Isomerase (PGI), EC 5.3.1.9
   D-Glucose 6-phosphate <-> D-Fructose 6-phosphate  (cytosol)
   Genes: 428125.8.455_27.peg

10. phosphoglucomutase (PGMT2), EC 5.4.2.2
   beta D-Glucose 1-phosphate <-> beta-D-glucose 6-phosphate  (cytosol)
   Genes: 428125.8.peg.779

11. Salicin 6 phosphate glucohydrolase (6PHBG2), EC 3.2.1.86
   H2O + Salicin 6-phosphate -> 2-(Hydroxymethyl)phenol + beta-D-glucose 6-phosphate  (cytosol)
   Genes: 428125.8.peg.590

12. Arbutin 6-phosphate glucohydrolase (AB6PGH), EC 3.2.1.86
   Arbutin 6-phosphate + H2O -> D-Glucose 6-phosphate + Hydroquinone  (cytosol)
   Genes: 428125.8.peg.590

13. Arbutin 6-phosphate glucohydrolase (AB6PGH2), EC 3.2.1.86
   Arbutin 6-phosphate + H2O -> beta-D-glucose 6-phosphate + Hydroquinone  (cytosol)
   Genes: 428125.8.peg.590

14. Acetyl Coenzyme A Synthetase (ACS), EC 6.2.1.1
   Acetate + ATP + CoA -> Acetyl-CoA + AMP + Diphosphate  (cytosol)
   Genes: 428125.8.peg.403

15. pyruvate dehydrogenase (dihydrolipoamide) reversible (PDHbr), EC 2.3.1.12
   S-Acetyldihydrolipoamide + CoA <-> Acetyl-CoA + dihydrolipoamide  (cytosol)

16. pyruvate dehydrogenase (dihydrolipoamide dehydrogenase) (PDHc), EC 1.8.1.4
   dihydrolipoamide + NAD+ -> H+ + lipoamide + NADH  (cytosol)
   Genes: 428125.8.peg.156

17. alcohol dehydrogenase (ethanol) (ALCD2x), EC 1.1.1.1, 1.1.1.71
   Ethanol + NAD+ <-> Acetaldehyde + H+ + NADH  (cytosol)
   Genes: 428125.8.peg.1295 or 428125.8.peg.1890 or 428125.8.peg.207 or 428125.8.peg.2284 or 428125.8.peg.2642 or 428125.8.peg.543 or 428125.8.peg.607

18. 6-phospho-beta-glucosidase (BGLA1), EC 3.2.1.86
   6-Phospho-beta-D-glucosyl-(1,4)-D-glucose + H2O -> D-Glucose 6-phosphate + D-glucose  (cytosol)
   Genes: 428125.8.peg.590

19. aldose 1-epimerase (glucose), reversible (GALM1r), EC 5.1.3.3
   beta D-glucose <-> D-glucose  (cytosol)
   Genes: 428125.8.peg.539 or 428125.8.peg.972

20. Hexokinase (D-Glucose:ATP) (HEX1), EC 2.7.1.1, 2.7.1.2
   ATP + D-glucose -> ADP + D-Glucose 6-phosphate + H+  (cytosol)

21. Enolase (ENO), EC 4.2.1.11
   D-Glycerate 2-phosphate <-> H2O + Phosphoenolpyruvate  (cytosol)

22. Pyruvate Kinase (PYK), EC 2.7.1.40
   ADP + H+ + Phosphoenolpyruvate -> ATP + Pyruvate  (cytosol)
   Genes: 428125.8.3062_36.peg

23. L-Lactate Dehydrogenase (LDH_L), EC 1.1.1.27
   L-lactate + NAD+ <-> H+ + NADH + Pyruvate  (cytosol)
   Genes: 428125.8.peg.2235

24. Pyruvate,phosphate dikinase. (PPDK), EC 2.7.9.1
   ATP + phosphate + Pyruvate -> AMP + H+ + Phosphoenolpyruvate + Diphosphate  (cytosol)
   Genes: 428125.8.peg.242

25. fructose-1-phosphate kinase (FRUK), EC 2.7.1.56
   ATP + D-Fructose 1-phosphate -> ADP + D-Fructose 1,6-bisphosphate + H+  (cytosol)
   Genes: 428125.8.peg.5

26. glucose-1-phosphate adenylyltransferase (GLGC), EC 2.7.7.27
   ATP + D-Glucose 1-phosphate + H+ -> ADP alpha-D-glucoside(2-) + Diphosphate  (cytosol)
   Genes: 428125.8.peg.413 and 428125.8.peg.414

27. Phosphoenolpyruvate Carboxykinase (GTP) (PEPCK), EC 4.1.1.32
   GTP + Oxaloacetate -> CO2 + GDP + Phosphoenolpyruvate  (cytosol)
   Genes: 428125.8.2906_21.peg

28. Phosphofructokinase (PFK_2), EC 2.7.1.11
   ATP + D-Tagatose 6-phosphate -> ADP + H+ + D-Tagatose 1,6-biphosphate  (cytosol)
   Genes: 428125.8.peg.1524 or 428125.8.peg.447 or 428125.8.peg.5

29. Phosphoglycerate Mutase (PGM), EC 5.4.2.1, 5.4.2.11, 5.4.2.12
   D-Glycerate 2-phosphate <-> 3-Phospho-D-glycerate  (cytosol)